Organism: Micromonospora zingiberis. Proteins placed by automatic annotation (unreviewed entries).

Member: coproporphyrinogen III oxidase (coproporphyrin-forming) (EC 1.3.3.15). Genes: hemG (E0H26_26515, A0A4R0G441)
  coproporphyrinogen III + 3 O2 = coproporphyrin III + 3 H2O2 [RHEA:43436]
Member: coproporphyrin ferrochelatase (EC 4.99.1.9). Genes: cpfC (E0H26_07845, A0A4R0GNP3)
  Fe-coproporphyrin III + 2 H(+) = coproporphyrin III + Fe(2+) [RHEA:49572]

Pathway: protoheme biosynthesis (porphyrin-containing compound metabolism) in Micromonospora zingiberis.
